Coenzyme F420 biosynthesis in Halorubrum aquaticum

Class: Cofactor biosynthesis. Proteins placed by automatic annotation (unreviewed entries).

Member: coenzyme F420-1:gamma-L-glutamate ligase (EC 6.3.2.34); coenzyme F420-0:L-glutamate ligase (EC 6.3.2.31). Genes: cofE (SAMN04488066_1058, A0A1I3AAM8)
  oxidized coenzyme F420-1 + GTP + L-glutamate = oxidized coenzyme F420-2 + GDP + phosphate + H(+) [RHEA:30523]
  oxidized coenzyme F420-0 + GTP + L-glutamate = oxidized coenzyme F420-1 + GDP + phosphate + H(+) [RHEA:30555]
Member: 2-phospho-L-lactate guanylyltransferase (EC 2.7.7.68). Genes: cofC (SAMN04488066_11129, A0A1I3BB41)
  (2S)-2-phospholactate + GTP + H(+) = (2S)-lactyl-2-diphospho-5'-guanosine + diphosphate [RHEA:63424]
Member: 2-phospho-L-lactate transferase (EC 2.7.8.28). Genes: cofD (SAMN04488066_11525, A0A1I3BTC6)
  (2S)-lactyl-2-diphospho-5'-guanosine + 7,8-didemethyl-8-hydroxy-5-deazariboflavin = oxidized coenzyme F420-0 + GMP + H(+) [RHEA:63444]
Other members. Genes: SAMN04488066_10785 (A0A1I3ASX2)
